C5-Branched dibasic acid metabolism - Intestinimonas butyriciproducens
KEGG pathway ibu00660
Organism: Intestinimonas butyriciproducens (Prokaryotes > Bacteria > Clostridia > Intestinimonas)
Projected from a reference pathway through KEGG orthologs, so not all of it need apply to this organism.
Class: Metabolism > Carbohydrate metabolism

[Isoleucine biosynthesis, pyruvate => 2-oxobutanoate (module M00535, partly present)]
Step 1: Pyruvate => (R)-2-Methylmalate. Reaction R07399. No gene is listed for this step.
Step 2: (R)-2-Methylmalate <=> 2-Methylmaleate. (R)-2-Methylmalate <=> 2-Methylmaleate + H2O (R03896, EC 4.2.1.35). Catalysed by 3-isopropylmalate/(R)-2-methylmalate dehydratase large subunit: IB211_01639; 3-isopropylmalate/(R)-2-methylmalate dehydratase small subunit: IB211_01640.
Step 3: 2-Methylmaleate <=> D-erythro-3-Methylmalate. 2-Methylmaleate + H2O <=> D-erythro-3-Methylmalate (R03898, EC 4.2.1.35). Catalysed by 3-isopropylmalate/(R)-2-methylmalate dehydratase large subunit: IB211_01639; 3-isopropylmalate/(R)-2-methylmalate dehydratase small subunit: IB211_01640.
Step 4: D-erythro-3-Methylmalate <=> 2-Oxobutanoate. 2-Oxobutanoate + CO2 + NADH + H+ <=> D-erythro-3-Methylmalate + NAD+ (R00994, EC 1.1.1.85). Catalysed by 3-isopropylmalate dehydrogenase: IB211_01641.

[Further reactions]
Pyruvate => (S)-2-Acetolactate. (S)-2-Acetolactate + CO2 <=> 2 Pyruvate (R00226, EC 2.2.1.6). Catalysed by acetolactate synthase I/II/III large subunit: IB211_00681c; acetolactate synthase I/III small subunit: IB211_00680c.
